S-adenosylmethioninamine biosynthesis in Paroceanicella profunda

Class: Amine and polyamine biosynthesis. Proteins placed by automatic annotation (unreviewed entries).

Sub-pathway: S-adenosylmethioninamine from S-adenosyl-L-methionine
Step 1 of 1: adenosylmethionine decarboxylase (EC 4.1.1.50). Genes: speD (FDP22_12215, A0A5B8FHQ8)
  S-adenosyl-L-methionine + H(+) = S-adenosyl 3-(methylsulfanyl)propylamine + CO2 [RHEA:15981]
